Organism: Companilactobacillus farciminis. Proteins placed by automatic annotation (unreviewed entries).

Sub-pathway: L-threonine from L-aspartate
Step 1 of 5: aspartate kinase (EC 2.7.2.4). Genes: C5L30_002200 (A0A4R5NI73), C5L30_000322 (A0A4R5NJ17)
  L-aspartate + ATP = 4-phospho-L-aspartate + ADP [RHEA:23776]
Step 2 of 5: aspartate-semialdehyde dehydrogenase (EC 1.2.1.11). Genes: asd (C5L30_000315, A0A4R5NJ12)
  L-aspartate 4-semialdehyde + phosphate + NADP(+) = 4-phospho-L-aspartate + NADPH + H(+) [RHEA:24284]
Step 3 of 5: homoserine dehydrogenase (EC 1.1.1.3). Genes: C5L30_002199 (A0A4R5NJ96)
  L-homoserine + NADP(+) = L-aspartate 4-semialdehyde + NADPH + H(+) [RHEA:15761]
Step 4 of 5: homoserine kinase (EC 2.7.1.39). Genes: thrB (C5L30_002197, A0A4R5NI64)
  L-homoserine + ATP = O-phospho-L-homoserine + ADP + H(+) [RHEA:13985]

Pathway: L-threonine biosynthesis (amino-acid biosynthesis) in Companilactobacillus farciminis.
